Nucleotide metabolism > purines > extracellular ATP
Cucumis sativus, MapMan bin assignment (MapMan store resource 536)

Identifier: 6.1.6
Parent bin: Nucleotide metabolism > purines
Child terms with annotated genes: Nucleotide metabolism > purines > extracellular ATP > ATP exporter (ANT1) (1); Nucleotide metabolism > purines > extracellular ATP > apyrase (APY) (1); Nucleotide metabolism > purines > extracellular ATP > adenosine proton symporter (ENT3) (2); Nucleotide metabolism > purines > extracellular ATP > nucleoside hydrolase (NSH3) (2); Nucleotide metabolism > purines > extracellular ATP > adenine uptake transporter (AZG) (2)

Nucleotide metabolism > purines > extracellular ATP > ATP exporter (ANT1) (1):
- csav3_2g025530

Nucleotide metabolism > purines > extracellular ATP > apyrase (APY) (1):
- csav3_2g010660

Nucleotide metabolism > purines > extracellular ATP > adenosine proton symporter (ENT3) (2):
csav3_6g049600, csav3_1g018370

Nucleotide metabolism > purines > extracellular ATP > nucleoside hydrolase (NSH3) (2):
- csav3_1g039350
- csav3_3g014020

Nucleotide metabolism > purines > extracellular ATP > adenine uptake transporter (AZG) (2):
csav3_6g002230, csav3_1g000780
